Organism: Lentinula edodes. Proteins placed by automatic annotation (unreviewed entries).

Member: 2-(3-amino-3-carboxypropyl)histidine synthase (EC 2.5.1.108). Genes: LENED_003466 (A0A1Q3E3N0)
  L-histidyl-[translation elongation factor 2] + S-adenosyl-L-methionine = 2-[(3S)-amino-3-carboxypropyl]-L-histidyl-[translation elongation factor 2] + S-methyl-5'-thioadenosine + H(+) [RHEA:36783]
Member. Genes: LENED_007852 (A0A1Q3EFI4)
  2 [3Fe-4S](0)-[protein] + 2 Fe(2+)-[Dph3] + NADH = 2 [4Fe-4S](1+)-[protein] + 2 [Dph3] + NAD(+) + H(+) [RHEA:71239]
  [3Fe-4S](1+)-[protein] + Fe(2+)-[Dph3] = [3Fe-4S](0)-[protein] + Fe(3+)-[Dph3] [RHEA:71235]
Other members. Genes: LENED_012474 (A0A1Q3ESN1), LENED_012473 (A0A1Q3ESP9)

Pathway: peptidyl-diphthamide biosynthesis (protein modification) in Lentinula edodes.
